Heme O biosynthesis in Marinobacter salinexigens

Class: Porphyrin-containing compound metabolism. Proteins placed by automatic annotation (unreviewed entries).

Sub-pathway: heme O from protoheme
Step 1 of 1: heme o synthase (EC 2.5.1.141). Genes: cyoE (FWJ25_08080, A0A5B0VID8)
  heme b + (2E,6E)-farnesyl diphosphate + H2O = Fe(II)-heme o + diphosphate [RHEA:28070]
